Polypeptide chain elongation in Dickeya parazeae Ech586

Class: Protein biosynthesis. Proteins placed by automatic annotation (unreviewed entries).

Other members. Genes: efp (Dd586_3683, D2BXD8)
